MapMan bin: Protein biosynthesis > translation elongation > eEF5 poly-P/G elongation factor activity > regulatory eEF5 hypusination
Species: Arabidopsis thaliana
Database: MapMan bin assignment (MapMan store resource 532)
Identifier: 17.4.3.2
Parent bin: Protein biosynthesis > translation elongation > eEF5 poly-P/G elongation factor activity
Child terms with annotated genes: Protein biosynthesis > translation elongation > eEF5 poly-P/G elongation factor activity > regulatory eEF5 hypusination > deoxyhypusine synthase (1); Protein biosynthesis > translation elongation > eEF5 poly-P/G elongation factor activity > regulatory eEF5 hypusination > deoxyhypusine hydroxylase (2)

Protein biosynthesis > translation elongation > eEF5 poly-P/G elongation factor activity > regulatory eEF5 hypusination > deoxyhypusine synthase (1):
DHS

Protein biosynthesis > translation elongation > eEF5 poly-P/G elongation factor activity > regulatory eEF5 hypusination > deoxyhypusine hydroxylase (2):
AT3G62530, AT3G58180
